Organism: Thermoanaerobacter uzonensis DSM 18761. Proteins placed by automatic annotation (unreviewed entries).

Sub-pathway: dimethylallyl diphosphate from (2E)-4-hydroxy-3-methylbutenyl diphosphate
Step 1 of 1: 4-hydroxy-3-methylbut-2-enyl diphosphate reductase (EC 1.17.7.4). Genes: ispH (SAMN02745195_00804, A0A1M4V198)
  dimethylallyl diphosphate + 2 oxidized [2Fe-2S]-[ferredoxin] + H2O = (2E)-4-hydroxy-3-methylbut-2-enyl diphosphate + 2 reduced [2Fe-2S]-[ferredoxin] + 2 H(+) [RHEA:24825]
  isopentenyl diphosphate + 2 oxidized [2Fe-2S]-[ferredoxin] + H2O = (2E)-4-hydroxy-3-methylbut-2-enyl diphosphate + 2 reduced [2Fe-2S]-[ferredoxin] + 2 H(+) [RHEA:24488]

Pathway: dimethylallyl diphosphate biosynthesis (isoprenoid biosynthesis) in Thermoanaerobacter uzonensis DSM 18761.
